Organism: Butyricimonas faecalis. Proteins placed by automatic annotation (unreviewed entries).

Sub-pathway: L-homoserine from L-aspartate
Step 1 of 3: aspartate kinase (EC 2.7.2.4). Genes: D8S85_14540 (A0A3S9VVU7), D8S85_18465 (A0A3S9VXU0)
  L-aspartate + ATP = 4-phospho-L-aspartate + ADP [RHEA:23776]
Step 2 of 3: aspartate-semialdehyde dehydrogenase (EC 1.2.1.11). Genes: asd (D8S85_10945, A0A3Q9IPV5)
  L-aspartate 4-semialdehyde + phosphate + NADP(+) = 4-phospho-L-aspartate + NADPH + H(+) [RHEA:24284]

Sub-pathway: L-methionine from L-homocysteine (MetH route)
Step 1 of 1: methionine synthase (EC 2.1.1.13). Genes: D8S85_03065 (A0A3S9VQ58)
  (6S)-5-methyl-5,6,7,8-tetrahydrofolate + L-homocysteine = (6S)-5,6,7,8-tetrahydrofolate + L-methionine [RHEA:11172]

Pathway: L-methionine biosynthesis via de novo pathway (amino-acid biosynthesis) in Butyricimonas faecalis.
